Huntington disease - Bos taurus (cow)
KEGG pathway bta05016
Organism: Bos taurus (cow) (Eukaryotes > Animals > Mammals > Artiodactyla)
Genes are placed on KEGG's reference pathway by orthology. The organism may not use every step.
Class: Human Diseases > Neurodegenerative disease

Huntington disease (HD) is an autosomal-dominant neurodegenerative disorder that primarily affects medium spiny striatal neurons (MSN). The symptoms are choreiform, involuntary movements, personality changes and dementia. HD is caused by a CAG repeat expansion in the IT15 gene, which results in a long stretch of polyglutamine (polyQ) close to the amino-terminus of the HD protein huntingtin (Htt). Mutant Htt (mHtt) has effects both in the cytoplasm and in the nucleus. Full-length huntingtin is cleaved by proteases in the cytoplasm, leading to the formation of cytoplasmic and neuritic aggregates. mHtt also alters vesicular transport and recycling, causes cytosolic and mitochondrial Ca2+  overload, triggers endoplasmic reticulum stress through proteasomal dysfunction, and impairs autophagy function, increasing neuronal death susceptibility. N-terminal fragments containing the polyQ strech translocate to the nucleus where they impair transcription and induce neuronal death.

[Interactions and regulation (reference wiring, genes placed by orthology)]
* HTT has lost its interaction with RESTB/RESTA.
* The complex of RESTB/RESTA + RCOR1 + SIN3A + HDAC1/HDAC2 represses expression of BDNF.
* HTT has lost its interaction with the complex of CLTA/CLTB/CLTC + AP2A2 group (AP2A2, AP2A1, AP2B1, AP2M1, AP2S1, 785503 [AP2M1]) + HIP1.
* HTT activates MAPK9/MAPK10/MAPK8.
* MAPK9/MAPK10/MAPK8 inhibits KIF5A group (KIF5A, KIF5B, KIF5C, KLC1, KLC3, KLC2, KLC4) by phosphorylation.
* HTT has lost its interaction with HIP1.
* The complex of HIP1 + IFT57 + CASP8 activates CASP3.
* The complex of CREB1 group (CREB1, CREB3, CREB3L3, CREB3L1, CREB3L4, CREB3L2, CREB5) + HTT + TAF4B/TAF4 has lost its interaction with PPARGC1A.
* PPARGC1A has lost its interaction with TFAM, NRF1, SOD1, SOD2 and GPX5 group (GPX5, GPX1, GPX3, GPX8, GPX6, GPX7, GPX2).
* HTT inhibits STX1A.
* STX1A inhibits CACNA1B.
* The complex of HTT + TP53 induces expression of BAX and BBC3.
* L-Glutamate activates GRM5, GRIN1/GRIN2B and GRIA1 group (GRIA1, GRIA2, GRIA3, GRIA4).
* GRM5 activates GNAQ.
* GNAQ activates PLCB4 group (PLCB4, PLCB1, PLCB2, PLCB3).
* PLCB4 group activates D-myo-Inositol 1,4,5-trisphosphate.
* D-myo-Inositol 1,4,5-trisphosphate activates ITPR1.
* DLG4 activates GRIN1/GRIN2B.
* Calcium cation activates TGM2.
* HTT activates ITPR1.
* HTT inhibits SDHA group (SDHA, SDHB, SDHC, SDHD) and UQCRFS1 group (UQCRFS1, CYTB, CYC1, UQCRC1, UQCRC2, UQCRH, UQCRB, UQCRQ, UQCR10, UQCR11, 100297222 [QCR7]).
* HTT indirectly inhibits KCNJ10.
* The complex of ERN1 + TRAF2 activates MAP3K5.
* MAP3K5 activates MAP2K7.
* MAP2K7 activates MAPK9/MAPK10/MAPK8 by phosphorylation.
* HTT activates MAP3K10.
* HTT inhibits the complex of PSMA6 group (PSMA6, PSMA2, PSMA4, PSMA7, PSMA8, PSMA5, PSMA1, PSMA3, PSMB6, PSMB7, PSMB3, PSMB2, PSMB5, PSMB1, PSMB4) + PSMC2 group (PSMC2, PSMC1, PSMC4, PSMC6, PSMC3, PSMC5, PSMD2, PSMD1, PSMD3, PSMD9, PSMD12, PSMD11, PSMD6, PSMD7, PSMD13, PSMD4, PSMD14, PSMD8, ADRM1, SEM1, 781254 [PSMC6], 101907965 [SHFM1]).
* MAP3K10 activates MAP2K7 by phosphorylation.
* CYCS group (CYCS, CYCT, 100847304 [CYC], 100847700 [CYC], 112447733 [CYC]) activates CASP9.
* CASP9 activates CASP3.
* APAF1 activates CASP9.
* MTOR inhibits the complex of ULK1/ULK2 + ATG13 + RB1CC1 + ATG101 by phosphorylation.
* AMBRA1 activates BECN2/BECN1 by phosphorylation.
* HTT inhibits BECN2/BECN1.
* ATG2B/ATG2A binds WIPI2/WIPI1.
* RB1CC1 activates the complex of BECN2/BECN1 + PIK3R4 + NRBF2 + PIK3C3 + ATG14 by phosphorylation.
* The complex of BECN2/BECN1 + PIK3R4 + NRBF2 + PIK3C3 + ATG14 activates 1-Phosphatidyl-1D-myo-inositol 3-phosphate.
* 1-Phosphatidyl-1D-myo-inositol 3-phosphate activates WIPI2/WIPI1.

[Genes]
* SDHA (281480): succinate dehydrogenase [ubiquinone] flavoprotein subunit, mitochondrial precursor [K00234; EC 1.3.5.1]
* SDHB (286840): succinate dehydrogenase [ubiquinone] iron-sulfur subunit, mitochondrial precursor [K00235; EC 1.3.5.1]
* SDHC (327696): succinate dehydrogenase cytochrome b560 subunit, mitochondrial precursor [K00236]
* SDHD (281481): succinate dehydrogenase [ubiquinone] cytochrome b small subunit, mitochondrial precursor [K00237]
* UQCRFS1 (287020): cytochrome b-c1 complex subunit Rieske, mitochondrial precursor [K00411; EC 7.1.1.8]
* CYTB (3283889): cytochrome b [K00412]
* CYC1 (512500): cytochrome c1, heme protein, mitochondrial [K00413]
* UQCRC1 (282393): cytochrome b-c1 complex subunit 1, mitochondrial precursor [K00414]
* UQCRC2 (282394): cytochrome b-c1 complex subunit 2, mitochondrial [K00415]
* UQCRH (613899): cytochrome b-c1 complex subunit 6, mitochondrial [K00416]
* 100297222: ubiquinol-cytochrome c reductase subunit 7 [K00417]
* UQCRB (616871): cytochrome b-c1 complex subunit 7 [K00417]
* UQCRQ (286885): cytochrome b-c1 complex subunit 8 [K00418]
* UQCR10 (616109): cytochrome b-c1 complex subunit 9 [K00419]
* UQCR11 (281570): cytochrome b-c1 complex subunit 10 [K00420]
* GPX5 (112441537): LOW QUALITY PROTEIN: epididymal secretory glutathione peroxidase-like [K00432; EC 1.11.1.9]
* GPX1 (281209): glutathione peroxidase 1 [K00432; EC 1.11.1.9]
* GPX3 (281210): glutathione peroxidase 3 precursor [K00432; EC 1.11.1.9]
* GPX8 (511575): probable glutathione peroxidase 8 [K00432; EC 1.11.1.9]
* GPX6 (519280): glutathione peroxidase 6 precursor [K00432; EC 1.11.1.9]
* GPX7 (523311): glutathione peroxidase 7 precursor [K00432; EC 1.11.1.9]
* GPX5 (525988): epididymal secretory glutathione peroxidase precursor [K00432; EC 1.11.1.9]
* GPX2 (533088): glutathione peroxidase 2 [K00432; EC 1.11.1.9]
* PIK3C3 (534815): phosphatidylinositol 3-kinase catalytic subunit type 3 [K00914; EC 2.7.1.137]
* APAF1 (537782): apoptotic protease-activating factor 1 [K02084]
* ATP8 (3283881): ATP synthase F0 subunit 8 [K02125]
* ATP6 (3283882): ATP synthase F0 subunit 6 [K02126]
* ATP5PB (282701): ATP synthase F(0) complex subunit B1, mitochondrial precursor [K02127]
* 788745: F-type H+-transporting ATPase subunit b [K02127]
* 101906916: F-type H+-transporting ATPase subunit c [K02128]
* ATP5MC2 (337887): ATP synthase F(0) complex subunit C2, mitochondrial precursor [K02128]
* ATP5MC1 (338053): ATP synthase F(0) complex subunit C1, mitochondrial precursor [K02128]
* ATP5MC3 (540176): ATP synthase F(0) complex subunit C3, mitochondrial precursor [K02128]
* ATP5PF (282690): ATP synthase-coupling factor 6, mitochondrial precursor [K02131]
* ATP5F1A (282578): ATP synthase subunit alpha, mitochondrial precursor [K02132]
* 512953: F-type H+-transporting ATPase subunit alpha [K02132]
* ATP5F1B (327675): ATP synthase subunit beta, mitochondrial precursor [K02133; EC 7.1.2.2]
* ATP5F1D (338081): ATP synthase subunit delta, mitochondrial precursor [K02134]
* 132343467: F-type H+-transporting ATPase subunit epsilon [K02135]
* 132345003: F-type H+-transporting ATPase subunit epsilon [K02135]
* ATP5F1E (617230): ATP synthase subunit epsilon, mitochondrial [K02135]
* ATP synthase subunit epsilon (782270): K02135 F-type H+-transporting ATPase subunit epsilon [K02135]
* ATP5F1C (327668): ATP synthase subunit gamma, mitochondrial precursor [K02136]
* ATP synthase subunit gamma (783991): K02136 F-type H+-transporting ATPase subunit gamma [K02136]
* ATP5PO (281640): ATP synthase subunit O, mitochondrial precursor [K02137]
* ATP5PD (282710): ATP synthase subunit d, mitochondrial [K02138]
* BAX (280730): apoptosis regulator BAX [K02159]
* CASP3 (408016): caspase-3 [K02187; EC 3.4.22.56]
* COX1 (3283879): cytochrome c oxidase subunit I [K02256; EC 7.1.1.9]
* COX2 (3283880): cytochrome c oxidase subunit II [K02261]
* COX3 (3283883): cytochrome c oxidase subunit III [K02262]
* COX4I1 (281090): cytochrome c oxidase subunit 4 isoform 1, mitochondrial precursor [K02263]
* COX4I2 (618339): cytochrome c oxidase subunit 4 isoform 2, mitochondrial [K02263]
* COX5A (444878): cytochrome c oxidase subunit 5A, mitochondrial precursor [K02264]
* COX5B (287012): cytochrome c oxidase subunit 5B, mitochondrial precursor [K02265]
* 101902002: cytochrome c oxidase subunit 6a [K02266]
* COX6A1 (282199): cytochrome c oxidase subunit 6A1, mitochondrial precursor [K02266]
* COX6A2 (282200): cytochrome c oxidase subunit 6A2, mitochondrial precursor [K02266]
* COX6B1 (100270792): cytochrome c oxidase subunit 6B1 [K02267]
* COX6B2 (503554): cytochrome c oxidase subunit 6B2 [K02267]
* 132342342: cytochrome c oxidase subunit 6c [K02268]
* 132344161: cytochrome c oxidase subunit 6c [K02268]
* 132345058: cytochrome c oxidase subunit 6c [K02268]
* COX6C (614700): cytochrome c oxidase subunit 6C [K02268]
* 782486: cytochrome c oxidase subunit 6c [K02268]
* 132343845: cytochrome c oxidase subunit 7a [K02270]
* 132343906: cytochrome c oxidase subunit 7a [K02270]
* 132346172: cytochrome c oxidase subunit 7a [K02270]
* COX7A2 (327688): cytochrome c oxidase subunit 7A2, mitochondrial precursor [K02270]
* COX7A1 (338086): cytochrome c oxidase subunit 7A1, mitochondrial precursor [K02270]
* COX7A2L (540225): cytochrome c oxidase subunit 7A-related protein, mitochondrial precursor [K02270]
* COX7B (100300550): cytochrome c oxidase subunit 7B, mitochondrial precursor [K02271]
* COX7B2 (767916): cytochrome c oxidase subunit 7B2, mitochondrial [K02271]
* 101902937: cytochrome c oxidase subunit 7c [K02272]
* 101903567: cytochrome c oxidase subunit 7c [K02272]
* 101905997: cytochrome c oxidase subunit 7c [K02272]
* 101906743: cytochrome c oxidase subunit 7c [K02272]
* 112447079: cytochrome c oxidase subunit 7c [K02272]
* COX7C (327718): cytochrome c oxidase subunit 7C, mitochondrial [K02272]
* COX8A (281091): cytochrome c oxidase subunit 8A, mitochondrial precursor [K02273]
* COX8B (615757): cytochrome c oxidase subunit 8B, mitochondrial precursor [K02273]
* 783202: cytochrome c oxidase subunit 8 [K02273]
* PSMA1 (515503): proteasome subunit alpha type-1 [K02725; EC 3.4.25.1]
* PSMA2 (539141): proteasome subunit alpha type-2 [K02726; EC 3.4.25.1]
* PSMA3 (505176): proteasome subunit alpha type-3 [K02727; EC 3.4.25.1]
* PSMA4 (510423): proteasome subunit alpha type-4 [K02728; EC 3.4.25.1]
* PSMA5 (510155): proteasome subunit alpha type-5 [K02729; EC 3.4.25.1]
* PSMA6 (507213): proteasome subunit alpha type-6 [K02730; EC 3.4.25.1]
* PSMA7 (505050): proteasome subunit alpha type-7 [K02731; EC 3.4.25.1]
* PSMA8 (614703): proteasome subunit alpha-type 8 [K02731; EC 3.4.25.1]
* PSMB1 (514237): proteasome subunit beta type-1 [K02732; EC 3.4.25.1]
* PSMB2 (516919): proteasome subunit beta type-2 [K02734; EC 3.4.25.1]
* PSMB3 (533874): proteasome subunit beta type-3 [K02735; EC 3.4.25.1]
* PSMB4 (506203): proteasome subunit beta type-4 [K02736; EC 3.4.25.1]
* PSMB5 (534640): proteasome subunit beta type-5 [K02737; EC 3.4.25.1]
* PSMB6 (510069): proteasome subunit beta type-6 [K02738; EC 3.4.25.1]
* PSMB7 (511207): proteasome subunit beta type-7 [K02739; EC 3.4.25.1]
* POLR2A (282312): DNA-directed RNA polymerase II subunit RPB1 [K03006; EC 2.7.7.6]
* POLR2L (617375): DNA-directed RNA polymerases I, II, and III subunit RPABC5 [K03007]
* POLR2J (540428): DNA-directed RNA polymerase II subunit RPB11 [K03008]
* POLR2K (614776): DNA-directed RNA polymerases I, II, and III subunit RPABC4 [K03009]
* POLR2B (538184): DNA-directed RNA polymerase II subunit RPB2 [K03010; EC 2.7.7.6]
* POLR2C (504452): DNA-directed RNA polymerase II subunit RPB3 [K03011]
* POLR2D (617422): DNA-directed RNA polymerase II subunit RPB4 [K03012]
* POLR2E (512971): DNA-directed RNA polymerases I, II, and III subunit RPABC1 [K03013]
* POLR2F (534232): DNA-directed RNA polymerases I, II, and III subunit RPABC2 [K03014]
* POLR2G (526320): DNA-directed RNA polymerase II subunit RPB7 [K03015]
* POLR2H (505599): DNA-directed RNA polymerases I, II, and III subunit RPABC3 [K03016]
* POLR2I (614472): DNA-directed RNA polymerase II subunit RPB9 [K03017]
* PSMD2 (539784): 26S proteasome non-ATPase regulatory subunit 2 [K03028]
* PSMD4 (282016): 26S proteasome non-ATPase regulatory subunit 4 [K03029]
* PSMD14 (535683): 26S proteasome non-ATPase regulatory subunit 14 [K03030]
* PSMD8 (512891): 26S proteasome non-ATPase regulatory subunit 8 [K03031]
* PSMD1 (511803): 26S proteasome non-ATPase regulatory subunit 1 [K03032]
* PSMD3 (504937): 26S proteasome non-ATPase regulatory subunit 3 [K03033]
* PSMD12 (538204): 26S proteasome non-ATPase regulatory subunit 12 [K03035]
* PSMD11 (513461): 26S proteasome non-ATPase regulatory subunit 11 [K03036]
* PSMD6 (538625): 26S proteasome non-ATPase regulatory subunit 6 [K03037]
* PSMD7 (512456): 26S proteasome non-ATPase regulatory subunit 7 [K03038]
* PSMD13 (513525): 26S proteasome non-ATPase regulatory subunit 13 [K03039]
* PSMC2 (530186): 26S proteasome regulatory subunit 7 [K03061]
* PSMC1 (506238): 26S proteasome regulatory subunit 4 [K03062]
* PSMC4 (510029): 26S proteasome regulatory subunit 6B [K03063]
* PSMC6 (518637): 26S proteasome regulatory subunit 10B [K03064]
* 781254: LOW QUALITY PROTEIN: 26S proteasome regulatory subunit 10B-like [K03064]
* PSMC3 (508448): 26S proteasome regulatory subunit 6A [K03065]
* PSMC5 (282015): 26S proteasome regulatory subunit 8 [K03066]
* TBP (516578): TATA-box-binding protein [K03120]
* TBPL1 (613818): TATA box-binding protein-like 1 [K03120]
* TBPL2 (615096): TATA box-binding protein-like 2 [K03120]
* TAF4B (518030): transcription initiation factor TFIID subunit 4B [K03129]
* TAF4 (789854): transcription initiation factor TFIID subunit 4 isoform X1 [K03129]
* TRAF2 (512355): TNF receptor-associated factor 2 [K03173; EC 2.3.2.27]
* ND1 (3283877): NADH dehydrogenase subunit 1 [K03878; EC 7.1.1.2]
* ND2 (3283878): NADH dehydrogenase subunit 2 [K03879; EC 7.1.1.2]
* ND3 (3283884): NADH dehydrogenase subunit 3 [K03880; EC 7.1.1.2]
* ND4 (3283886): NADH dehydrogenase subunit 4 [K03881; EC 7.1.1.2]
* ND4L (3283885): NADH dehydrogenase subunit 4L [K03882; EC 7.1.1.2]
* ND5 (3283887): NADH dehydrogenase subunit 5 [K03883; EC 7.1.1.2]
* ND6 (3283888): NADH dehydrogenase subunit 6 [K03884; EC 7.1.1.2]
* NDUFS1 (288380): NADH-ubiquinone oxidoreductase 75 kDa subunit, mitochondrial precursor [K03934; EC 7.1.1.2]
* NDUFS2 (327697): NADH dehydrogenase [ubiquinone] iron-sulfur protein 2, mitochondrial precursor [K03935; EC 7.1.1.2]
* NDUFS3 (287327): NADH dehydrogenase [ubiquinone] iron-sulfur protein 3, mitochondrial precursor [K03936; EC 7.1.1.2]
* NDUFS4 (327680): NADH dehydrogenase [ubiquinone] iron-sulfur protein 4, mitochondrial precursor [K03937]
* NDUFS5 (338057): NADH dehydrogenase [ubiquinone] iron-sulfur protein 5 [K03938]
* NDUFS6 (327691): NADH dehydrogenase [ubiquinone] iron-sulfur protein 6, mitochondrial precursor [K03939]
* NDUFS7 (338079): NADH dehydrogenase [ubiquinone] iron-sulfur protein 7, mitochondrial precursor [K03940; EC 7.1.1.2]
* NDUFS8 (287027): NADH dehydrogenase [ubiquinone] iron-sulfur protein 8, mitochondrial [K03941; EC 7.1.1.2]
* NDUFV1 (287014): NADH dehydrogenase [ubiquinone] flavoprotein 1, mitochondrial precursor [K03942; EC 7.1.1.2]
* NDUFV2 (282290): NADH dehydrogenase [ubiquinone] flavoprotein 2, mitochondrial precursor [K03943; EC 7.1.1.2]
* NDUFV3 (327717): NADH dehydrogenase [ubiquinone] flavoprotein 3, mitochondrial precursor [K03944]
* 101904690: NADH dehydrogenase (ubiquinone) 1 alpha subcomplex subunit 1 [K03945]
* NDUFA1 (327673): NADH dehydrogenase [ubiquinone] 1 alpha subcomplex subunit 1 [K03945]
* NDUFA2 (327698): NADH dehydrogenase [ubiquinone] 1 alpha subcomplex subunit 2 [K03946]
* 101906363: NADH dehydrogenase (ubiquinone) 1 alpha subcomplex subunit 3 [K03947]
* NDUFA3 (338064): NADH dehydrogenase [ubiquinone] 1 alpha subcomplex subunit 3 [K03947]
* COXFA4 (327704): cytochrome c oxidase subunit NDUFA4 [K03948]
* COXFA4L2 (613541): NADH dehydrogenase [ubiquinone] 1 alpha subcomplex subunit 4-like 2 [K03948]
* 132346262: NADH dehydrogenase (ubiquinone) 1 alpha subcomplex subunit 5 [K03949]
* NDUFA5 (327714): NADH dehydrogenase [ubiquinone] 1 alpha subcomplex subunit 5 [K03949]
* NDUFA6 (327670): NADH dehydrogenase [ubiquinone] 1 alpha subcomplex subunit 6 [K03950]
* NDUFA7 (338063): NADH dehydrogenase [ubiquinone] 1 alpha subcomplex subunit 7 [K03951]
* NDUFA8 (327710): NADH dehydrogenase [ubiquinone] 1 alpha subcomplex subunit 8 [K03952]
* NDUFA9 (404188): NADH dehydrogenase [ubiquinone] 1 alpha subcomplex subunit 9, mitochondrial precursor [K03953]
* NDUFA10 (338060): NADH dehydrogenase [ubiquinone] 1 alpha subcomplex subunit 10, mitochondrial precursor [K03954]
* NDUFAB1 (327702): acyl carrier protein, mitochondrial precursor [K03955]
* NDUFA11 (326346): NADH dehydrogenase [ubiquinone] 1 alpha subcomplex subunit 11 [K03956]
* NDUFB1 (327690): NADH dehydrogenase [ubiquinone] 1 beta subcomplex subunit 1 [K03957]
* NDUFB2 (327713): NADH dehydrogenase [ubiquinone] 1 beta subcomplex subunit 2, mitochondrial precursor [K03958]
* 101907294: NADH dehydrogenase (ubiquinone) 1 beta subcomplex subunit 3 [K03959]
* NDUFB3 (338073): NADH dehydrogenase [ubiquinone] 1 beta subcomplex subunit 3 [K03959]
* NDUFB4 (327706): NADH dehydrogenase [ubiquinone] 1 beta subcomplex subunit 4 [K03960]
* NDUFB5 (338061): NADH dehydrogenase [ubiquinone] 1 beta subcomplex subunit 5, mitochondrial precursor [K03961]
* NDUFB6 (327665): NADH dehydrogenase [ubiquinone] 1 beta subcomplex subunit 6 [K03962]
* NDUFB7 (338065): NADH dehydrogenase [ubiquinone] 1 beta subcomplex subunit 7 [K03963]
* NDUFB8 (282517): NADH dehydrogenase [ubiquinone] 1 beta subcomplex subunit 8, mitochondrial precursor [K03964]
* NDUFB9 (327660): NADH dehydrogenase [ubiquinone] 1 beta subcomplex subunit 9 [K03965]
* NDUFB10 (327701): NADH dehydrogenase [ubiquinone] 1 beta subcomplex subunit 10 [K03966]
* NDUFC1 (282289): NADH dehydrogenase [ubiquinone] 1 subunit C1, mitochondrial precursor [K03967]
* NDUFC2 (338046): NADH dehydrogenase [ubiquinone] 1 subunit C2 [K03968]
* BDNF (617701): brain-derived neurotrophic factor precursor [K04355]
* CASP8 (507481): caspase-8 [K04398; EC 3.4.22.61]
* CASP9 (100140945): caspase-9 [K04399; EC 3.4.22.62]
* MAP3K10 (781037): mitogen-activated protein kinase kinase kinase 10 [K04418; EC 2.7.11.25]
* MAP3K5 (537380): mitogen-activated protein kinase kinase kinase 5 [K04426; EC 2.7.11.25]
* MAP2K7 (787278): dual specificity mitogen-activated protein kinase kinase 7 isoform X1 [K04431; EC 2.7.12.2]
* MAPK9 (534125): mitogen-activated protein kinase 9 [K04440; EC 2.7.11.24]
* MAPK10 (537631): mitogen-activated protein kinase 10 isoform 2 [K04440; EC 2.7.11.24]
* MAPK8 (539941): mitogen-activated protein kinase 8 [K04440; EC 2.7.11.24]
* TP53 (281542): cellular tumor antigen p53 [K04451]
* EP300 (112446776): histone acetyltransferase p300 [K04498; EC 2.3.1.48]
* CREBBP (505453): CREB-binding protein [K04498; EC 2.3.1.48]
* HTT (615059): huntingtin isoform X1 [K04533]
* HIP1 (505919): huntingtin-interacting protein 1 [K04559]
* STX1A (788566): syntaxin-1A [K04560]
* SOD2 (281496): superoxide dismutase [Mn], mitochondrial precursor [K04564; EC 1.15.1.1]
* SOD1 (281495): superoxide dismutase [Cu-Zn] [K04565; EC 1.15.1.1]
* GRM5 (100336861): metabotropic glutamate receptor 5 isoform X1 [K04604]
* GNAQ (536654): guanine nucleotide-binding protein G(q) subunit alpha [K04634]
* IFT57 (531436): intraflagellar transport protein 57 homolog [K04638]
* CLTA (281078): clathrin light chain A [K04644]
* CLTB (281698): clathrin light chain B [K04645]
* CLTC (281080): clathrin heavy chain 1 [K04646]
* HAP1 (618422): LOW QUALITY PROTEIN: huntingtin-associated protein 1 [K04647]
* DCTN1 (511045): dynactin subunit 1 [K04648]
* SP1 (540741): transcription factor Sp1 [K04684]
* CACNA1B (282410): voltage-dependent N-type calcium channel subunit alpha-1B [K04849]
* ITPR1 (317697): inositol 1,4,5-trisphosphate receptor type 1 [K04958]
* KCNJ10 (533343): ATP-sensitive inward rectifier potassium channel 10 [K05003]
* GRIA1 (529618): glutamate receptor 1 precursor [K05197]
* GRIA2 (614283): glutamate receptor 2 isoform 1 precursor [K05198]
* GRIA3 (534626): glutamate receptor 3 precursor [K05199]
* GRIA4 (529904): glutamate receptor 4 precursor [K05200]
* GRIN1 (100336579): glutamate receptor ionotropic, NMDA 1 isoform X1 [K05208]
* GRIN2B (537804): glutamate receptor ionotropic, NMDA 2B precursor [K05210]
* SLC1A2 (541119): excitatory amino acid transporter 2 isoform X2 [K05613]
* SLC1A3 (282354): excitatory amino acid transporter 1 [K05614]
* TGM2 (281528): protein-glutamine gamma-glutamyltransferase 2 [K05625; EC 2.3.2.13]
* PLCB4 (281985): 1-phosphatidylinositol 4,5-bisphosphate phosphodiesterase beta-4 [K05858; EC 3.1.4.11]
* PLCB1 (287026): 1-phosphatidylinositol 4,5-bisphosphate phosphodiesterase beta-1 [K05858; EC 3.1.4.11]
* PLCB2 (508888): 1-phosphatidylinositol 4,5-bisphosphate phosphodiesterase beta-2 [K05858; EC 3.1.4.11]
* PLCB3 (515669): 1-phosphatidylinositol 4,5-bisphosphate phosphodiesterase beta-3 [K05858; EC 3.1.4.11]
* VDAC1 (282119): voltage-dependent anion-selective channel protein 1 [K05862]
* 132344463: ADP/ATP translocase 3 [K05863]
* SLC25A4 (282478): ADP/ATP translocase 1 [K05863]
* SLC25A5 (282479): ADP/ATP translocase 2 [K05863]
* SLC25A6 (282480): ADP/ATP translocase 3 [K05863]
* SLC25A31 (541168): ADP/ATP translocase 4 [K05863]
* 787122: ADP/ATP translocase 1 [K05863]
* CREB1 (281713): cyclic AMP-responsive element-binding protein 1 [K05870]
* HDAC1 (404126): histone deacetylase 1 [K06067; EC 3.5.1.98]
* HDAC2 (407223): histone deacetylase 2 [K06067; EC 3.5.1.98]
* ADRM1 (519729): proteasomal ubiquitin receptor ADRM1 [K06691]
* PSMD9 (513315): 26S proteasome non-ATPase regulatory subunit 9 [K06693]
* PPARGC1A (338446): peroxisome proliferator-activated receptor gamma coactivator 1-alpha [K07202]
* MTOR (100139219): serine/threonine-protein kinase mTOR [K07203; EC 2.7.11.1]
* 100141266: tubulin alpha-1C chain [K07374]
* 100295712: tubulin alpha-3 chain isoform X1 [K07374]
* 112443216: tubulin alpha-1C chain [K07374]
* TUBA1A (404053): tubulin alpha-1B chain [K07374]
* TUBA1C (504244): tubulin alpha-1C chain [K07374]
* TUBA3E (534900): tubulin alpha-3 chain [K07374]
* TUBA1D (535605): tubulin alpha-1D chain [K07374]
* TUBA1B (539882): tubulin alpha-1B chain [K07374]
* TUBA8 (768036): tubulin alpha-8 chain [K07374]
* TUBA4A (777775): tubulin alpha-4A chain [K07374]
* 782966: tubulin alpha-1 chain [K07374]
* TUBB2A (100295973): tubulin beta-2A chain [K07375]
* TUBB2B (281555): tubulin beta-2B chain [K07375]
* 533307: tubulin beta chain [K07375]
* TUBB6 (534206): tubulin beta-6 chain [K07375]
* TUBB4B (539149): tubulin beta-4B chain [K07375]
* TUBB4A (540236): tubulin beta-4A chain [K07375]
* TUBB1 (541271): tubulin beta-1 chain [K07375]
* TUBB (615087): tubulin beta-5 chain [K07375]
* TUBB3 (768070): tubulin beta-3 chain [K07375]
* ULK2 (618601): serine/threonine-protein kinase ULK2 isoform X1 [K08269; EC 2.7.11.1]
* ATG13 (507340): autophagy-related protein 13 [K08331]
* PIK3R4 (507414): phosphoinositide 3-kinase regulatory subunit 4 [K08333; EC 2.7.11.1]
* BECN2 (100847722): beclin-2 [K08334]
* BECN1 (527278): beclin-1 [K08334]
* PPARG (281993): peroxisome proliferator-activated receptor gamma [K08530]
* 100847304: cytochrome c [K08738]
* 100847700: cytochrome c [K08738]
* 112447733: cytochrome c [K08738]
* CYCS (510767): cytochrome c [K08738]
* CYCT (781996): cytochrome c 2 [K08738]
* UCP1 (281561): uncoupling protein 1 (mitochondrial, proton carrier) [K08769]
* ERN1 (112442685): serine/threonine-protein kinase/endoribonuclease IRE1 isoform X2 [K08852; EC 2.7.11.1, 3.1.26.-]
* CREB5 (534129): cyclic AMP-responsive element-binding protein 5 [K09047]
* CREB3 (281715): cyclic AMP-responsive element-binding protein 3 [K09048]
* CREB3L3 (513010): cyclic AMP-responsive element-binding protein 3-like protein 3 [K09048]
* CREB3L1 (513105): cyclic AMP-responsive element-binding protein 3-like protein 1 [K09048]
* CREB3L4 (529566): cyclic AMP-responsive element-binding protein 3-like protein 4 isoform X5 [K09048]
* CREB3L2 (785086): cyclic AMP-responsive element-binding protein 3-like protein 2 [K09048]
* RESTB (507148): RE1-silencing transcription factor [K09222]
* RESTA (615792): RE1-silencing transcription factor [K09222]
* PPIF (414346): peptidyl-prolyl cis-trans isomerase F, mitochondrial precursor [K09565; EC 5.2.1.8]
* BBC3 (782359): bcl-2-binding component 3 isoform X3 [K10132]
* KIF5A (511273): kinesin heavy chain isoform 5A [K10396; EC 5.6.1.3]
* KIF5B (514261): kinesin-1 heavy chain [K10396; EC 5.6.1.3]
* KIF5C (538771): kinesin heavy chain isoform 5C [K10396; EC 5.6.1.3]
* KLC1 (508999): kinesin light chain 1 [K10407]
* KLC3 (517633): kinesin light chain 3 [K10407]
* KLC2 (518136): kinesin light chain 2 [K10407]
* KLC4 (767885): kinesin light chain 4 [K10407]
* DNAH5 (100298754): dynein axonemal heavy chain 5 isoform X1 [K10408]
* DNAH12 (100847355): dynein axonemal heavy chain 12 isoform X1 [K10408]
* DNAH10 (100847550): dynein axonemal heavy chain 10 [K10408]
* DNAH11 (104968411): LOW QUALITY PROTEIN: dynein axonemal heavy chain 11 [K10408]
* DNAH6 (112448797): dynein axonemal heavy chain 6 [K10408]
* DNAH14 (516576): dynein axonemal heavy chain 14 isoform X1 [K10408]
* DNAH7 (517781): dynein axonemal heavy chain 7 [K10408]
* DNAH8 (525414): dynein axonemal heavy chain 8 [K10408]
* DNAH1 (540601): dynein axonemal heavy chain 1 isoform X2 [K10408]
* DNAH3 (786654): dynein axonemal heavy chain 3 isoform X1 [K10408]
* DNAH17 (788092): dynein axonemal heavy chain 17 isoform X1 [K10408]
* DNAH2 (789044): dynein axonemal heavy chain 2 [K10408]
* DNAH9 (790891): dynein axonemal heavy chain 9 [K10408]
* DNAI1 (524709): dynein axonemal intermediate chain 1 [K10409]
* DNALI1 (529053): axonemal dynein light intermediate polypeptide 1 [K10410]
* DNAL1 (538164): dynein axonemal light chain 1 [K10411]
* DNAL4 (618379): dynein axonemal light chain 4 [K10412]
* DCTN2 (527201): dynactin subunit 2 [K10424]
* DCTN3 (514327): dynactin subunit 3 [K10425]
* DCTN4 (613489): dynactin subunit 4 [K10426]
* DCTN5 (506441): dynactin subunit 5 [K10427]
* DCTN6 (513751): dynactin subunit 6 [K10428]
* 101907965: 26S proteasome complex subunit SEM1 [K10881]
* SEM1 (767981): 26S proteasome complex subunit SEM1 [K10881]
* DNAI2 (534479): dynein axonemal intermediate chain 2 isoform X1 [K11143]
* NDUFB11 (404161): NADH dehydrogenase [ubiquinone] 1 beta subcomplex subunit 11, mitochondrial precursor [K11351]
* 101906178: NADH dehydrogenase (ubiquinone) 1 alpha subcomplex subunit 12 [K11352]
* NDUFA12 (281742): NADH dehydrogenase [ubiquinone] 1 alpha subcomplex subunit 12 [K11352]
* NDUFA13 (338084): NADH dehydrogenase [ubiquinone] 1 alpha subcomplex subunit 13 [K11353]
* SIN3A (518504): paired amphipathic helix protein Sin3a [K11644]
* AP2A2 (515216): AP-2 complex subunit alpha-2 [K11824]
* AP2A1 (784636): AP-2 complex subunit alpha-1 [K11824]
* AP2B1 (282183): AP-2 complex subunit beta [K11825]
* AP2M1 (517446): AP-2 complex subunit mu [K11826]
* 785503: LOW QUALITY PROTEIN: AP-2 complex subunit mu-like [K11826]
* AP2S1 (536553): AP-2 complex subunit sigma [K11827]
* DLG4 (100137840): disks large homolog 4 [K11828]
* RCOR1 (506525): REST corepressor 1 isoform X1 [K11829]
* TFAM (510059): transcription factor A, mitochondrial [K11830]
* NRF1 (509232): nuclear respiratory factor 1 [K11831]
* VDAC2 (282120): voltage-dependent anion-selective channel protein 2 [K15040]
* VDAC3 (282716): voltage-dependent anion-selective channel protein 3 [K15041]
* ACTR1B (100125305): beta-centractin [K16575]
* ACTR1A (514371): alpha-centractin [K16575]
* ACTR10 (511083): actin-related protein 10 [K16576]
* RB1CC1 (539858): RB1-inducible coiled-coil protein 1 [K17589]
* ATG14 (538831): beclin 1-associated autophagy-related key regulator [K17889]
* ATG2B (519961): autophagy-related protein 2 homolog B [K17906]
* ATG2A (529808): autophagy-related protein 2 homolog A [K17906]
* WIPI2 (512685): WD repeat domain phosphoinositide-interacting protein 2 [K17908]
* WIPI1 (528410): WD repeat domain phosphoinositide-interacting protein 1 [K17908]
* AMBRA1 (517263): activating molecule in BECN1-regulated autophagy protein 1 [K17985]
* ATG101 (513049): autophagy-related protein 101 [K19730]
* NRBF2 (768316): nuclear receptor-binding factor 2 [K21246]
* ULK1 (526310): serine/threonine-protein kinase ULK1 [K21357; EC 2.7.11.1]
